Regulon: OMERI02G26980 targets
Species: Oryza meridionalis
Database: PlantRegMap
Method: promoter scan with the factor's binding motif, no further support

Genes with the motif in their promoter (198):
COQ3 MLO NCRNA_1368 NCRNA_1886 NCRNA_230 NCRNA_441 NCRNA_906 NCRNA_912 OMERI01G00440 OMERI01G02510 OMERI01G02920 OMERI01G05250 OMERI01G09900 OMERI01G11460 OMERI01G12460 OMERI01G12720 OMERI01G14550 OMERI01G16570 OMERI01G17190 OMERI01G17960 OMERI01G18310 OMERI01G20050 OMERI01G21570 OMERI01G23780 OMERI01G32760
OMERI01G33050 OMERI01G35080 OMERI01G36000 OMERI01G37090 OMERI01G38670 OMERI01G40930 OMERI01G41540 OMERI01G42430 OMERI02G02420 OMERI02G06570 OMERI02G07050 OMERI02G08010 OMERI02G10630 OMERI02G11360 OMERI02G11840 OMERI02G13010 OMERI02G15700 OMERI02G16720 OMERI02G18110 OMERI02G19420 OMERI02G23460 OMERI02G25450 OMERI02G30070 OMERI02G30710 OMERI02G32150
OMERI02G32910 OMERI02G35470 OMERI03G00510 OMERI03G00970 OMERI03G01860 OMERI03G05460 OMERI03G07410 OMERI03G08660 OMERI03G11550 OMERI03G12820 OMERI03G14260 OMERI03G14830 OMERI03G15040 OMERI03G15080 OMERI03G15670 OMERI03G16320 OMERI03G17990 OMERI03G18010 OMERI03G18580 OMERI03G21910 OMERI03G23030 OMERI03G25030 OMERI03G25630 OMERI03G30890 OMERI03G31650
OMERI03G36010 OMERI03G37450 OMERI03G37820 OMERI04G04300 OMERI04G06480 OMERI04G10240 OMERI04G12460 OMERI04G14060 OMERI04G14500 OMERI04G15620 OMERI04G17430 OMERI04G17890 OMERI04G20020 OMERI04G21150 OMERI04G25020 OMERI05G01120 OMERI05G01270 OMERI05G03580 OMERI05G12750 OMERI05G20160 OMERI05G20200 OMERI05G23100 OMERI06G00600 OMERI06G03240 OMERI06G04810
OMERI06G04890 OMERI06G04980 OMERI06G07620 OMERI06G09530 OMERI06G09580 OMERI06G09590 OMERI06G10720 OMERI06G11470 OMERI06G17430 OMERI06G17790 OMERI06G23130 OMERI06G23590 OMERI06G25030 OMERI06G26980 OMERI06G27520 OMERI07G00830 OMERI07G01510 OMERI07G02090 OMERI07G04150 OMERI07G05220 OMERI07G05300 OMERI07G05660 OMERI07G06840 OMERI07G10880 OMERI07G12430
OMERI07G12760 OMERI07G13010 OMERI07G13020 OMERI07G14620 OMERI07G21460 OMERI07G21800 OMERI07G23450 OMERI08G00870 OMERI08G00890 OMERI08G01710 OMERI08G03110 OMERI08G03120 OMERI08G03680 OMERI08G05280 OMERI08G07470 OMERI08G08490 OMERI08G08740 OMERI08G09270 OMERI08G13920 OMERI08G14050 OMERI08G14180 OMERI09G00730 OMERI09G05430 OMERI09G06160 OMERI09G11030
OMERI09G13710 OMERI10G02580 OMERI10G02830 OMERI10G03580 OMERI10G03820 OMERI10G04120 OMERI10G07810 OMERI10G08280 OMERI10G08990 OMERI10G09050 OMERI10G09530 OMERI10G12290 OMERI10G14080 OMERI10G14340 OMERI10G15130 OMERI11G00800 OMERI11G07190 OMERI11G07610 OMERI11G09900 OMERI11G09910 OMERI11G11560 OMERI11G12100 OMERI11G12450 OMERI11G14010 OMERI11G14940
OMERI11G16850 OMERI11G19520 OMERI12G00790 OMERI12G01730 OMERI12G04760 OMERI12G04950 OMERI12G06180 OMERI12G06200 OMERI12G06210 OMERI12G06580 OMERI12G07150 OMERI12G07160 OMERI12G09780 OMERI12G09890 OMERI12G10090 OMERI12G10100 OMERI12G10250 OMERI12G11050 OMERI12G11780 OMERI12G13430 OMERI12G14130 OMERI12G15050 TRNA_349
